Glycosylphosphatidylinositol-anchor biosynthesis in Camarhynchus parvulus

Class: Glycolipid biosynthesis. Proteins placed by automatic annotation (unreviewed entries).

Member: phosphatidylinositol N-acetylglucosaminyltransferase (EC 2.4.1.198). Genes: PIGA (A0A8C3M3C9)
  a 1,2-diacyl-sn-glycero-3-phospho-(1D-myo-inositol) + UDP-N-acetyl-alpha-D-glucosamine = a 6-(N-acetyl-alpha-D-glucosaminyl)-1-(1,2-diacyl-sn-glycero-3-phospho)-1D-myo-inositol + UDP + H(+) [RHEA:14789]
Other members. Genes: PIGP (A0A8C3M4T8), PIGV (A0A8C3MG58), ENSCPVG00000005426.2 (A0A8C3ML09), PIGF (A0A8C3MSP7), ENSCPVG00000007304.2 (A0A8C3MTC0), PIGW (A0A8C3MYV9), PIGU (A0A8C3N293), ENSCPVG00000010120.2 (A0A8C3N2U1), ENSCPVG00000009848.2 (A0A8C3N3V3), PIGO (A0A8C3NE93), ENSCPVG00000015873.2 (A0A8C3NJZ0), PIGG (A0A8C3Q9F8), PIGS (A0A8C3QCC0), PIGX (A0A8C3QCG3)
